L-glutamate biosynthesis IV

Organism: Mimulus guttatus
Source: MguttatusCyc enzyme list, placed on PMN pathways by enzyme name (computationally predicted pathway/genome database)

Reaction steps:
1. L-glutamine + 2-oxoglutarate + NADH + H+ => 2 L-glutamate + NAD+ (EC 1.4.1.14; GLUTAMATE-SYNTHASE-NADH-RXN)
   enzyme: glutamate synthase, encoded by Migut.F00228

Genes (1): Migut.F00228

Identifier: GLUGLNSYN-PWY
Synonyms: L-glutamate biosynthesis from L-glutamine
Pathway class: L-glutamate Biosynthesis
Part of: ammonia assimilation cycle I
Linked pathways: L-glutamine -> L-glutamine biosynthesis I
Evidence in the reference record: author statement, computational

Summary (from the reference record of this pathway):
Glutamate synthase (glutamine-oxoglutarate aminotransferase, GOGAT) is an important enzyme involved in ammonia (nitrogen) assimilation. Arabidopsis, like many other plants, has both NADH-dependent and Ferredoxin-dependent GOGAT (Fd-GOGAT). The ferredoxin-dependent GOGAT is the predominant form found in Arabidopsis (glutamate biosynthesis V).
